O-Antigen repeat unit biosynthesis - Thermoanaerobacter italicus
KEGG pathway tit00542
Organism: Thermoanaerobacter italicus (Prokaryotes > Bacteria > Clostridia > Thermoanaerobacter)
Derived from the reference map by orthology, which does not show that the pathway is active here.
Class: Metabolism > Glycan biosynthesis and metabolism

Genes:
* Thit_0132: Glycosyl transferase, family 4, conserved region [K02851; EC 2.7.8.33, 2.7.8.35]
